Regulon: Do007826.1 targets
Species: Dichanthelium oligosanthes
Database: PlantRegMap
Method: promoter scan with the factor's binding motif, no further support

Genes with the motif in their promoter (178):
Do000187.1 Do000198.1 Do000671.1 Do001421.1 Do001531.1 Do001648.1 Do001684.1 Do001730.1 Do001934.1 Do001966.1 Do002272.1 Do003422.1 Do003442.1 Do003554.1 Do004016.1 Do004095.1 Do004115.1 Do004119.1 Do004440.1 Do004618.1 Do004727.1 Do004842.1 Do004869.1 Do004957.1 Do004973.1
Do005077.1 Do005107.1 Do005163.1 Do005174.1 Do005217.1 Do005373.1 Do005539.1 Do006011.1 Do006135.1 Do006164.1 Do006527.1 Do006534.1 Do006583.1 Do006584.1 Do006758.1 Do007052.1 Do007347.1 Do007354.1 Do007468.1 Do007808.1 Do008024.1 Do008046.1 Do008114.1 Do008135.1 Do008138.1
Do009120.1 Do009159.1 Do009329.1 Do009389.1 Do009458.1 Do009622.1 Do009723.1 Do009735.1 Do009746.1 Do009836.1 Do010103.1 Do010289.1 Do010302.1 Do010304.1 Do010342.1 Do010484.1 Do010648.1 Do010790.1 Do010825.1 Do010941.1 Do010986.1 Do011048.1 Do011478.1 Do011529.1 Do011747.1
Do012029.1 Do012061.1 Do012088.1 Do012640.1 Do012647.1 Do012763.1 Do012880.1 Do012932.1 Do013198.1 Do013301.1 Do013320.1 Do013489.1 Do013637.1 Do013658.1 Do013661.1 Do013972.1 Do014033.1 Do014376.1 Do014508.1 Do014932.1 Do015127.1 Do015143.1 Do015521.1 Do015560.1 Do015608.1
Do015770.1 Do016000.1 Do016085.1 Do016431.1 Do016492.1 Do016786.1 Do016826.1 Do017161.1 Do017216.1 Do017323.1 Do017524.1 Do017623.1 Do017765.1 Do017777.1 Do017993.1 Do018318.1 Do018339.1 Do018406.1 Do018490.1 Do018544.1 Do018806.1 Do018836.1 Do019106.1 Do019254.1 Do019899.1
Do020040.1 Do020210.1 Do020358.1 Do020371.1 Do020444.1 Do020658.1 Do020699.1 Do020788.1 Do021061.1 Do021165.1 Do021187.1 Do021189.1 Do021274.1 Do021392.1 Do021463.1 Do021499.1 Do021599.1 Do021765.1 Do021920.1 Do022821.1 Do023110.1 Do023478.1 Do023680.1 Do023842.1 Do023846.1
Do023903.1 Do023979.1 Do024264.1 Do024494.1 Do024562.1 Do024823.1 Do025099.1 Do025447.1 Do025946.1 Do026191.1 Do026363.1 Do026520.1 Do026528.1 Do026717.1 Do026885.1 Do027151.1 Do027454.1 Do027462.1 Do027515.1 Do027624.1 Do028458.1 Do028562.1 Do028803.1 Do029148.1 Do029523.1
Do029531.1 Do030006.1 Do030054.1
